Lipoprotein biosynthesis (diacylglyceryl transfer) in Thalassoglobus neptunius

Class: Protein modification. Proteins placed by automatic annotation (unreviewed entries).

Member: phosphatidylglycerol--prolipoprotein diacylglyceryl transferase (EC 2.5.1.145). Genes: lgt (KOR42_08440, A0A5C5X5F6)
  L-cysteinyl-[prolipoprotein] + a 1,2-diacyl-sn-glycero-3-phospho-(1'-sn-glycerol) = an S-1,2-diacyl-sn-glyceryl-L-cysteinyl-[prolipoprotein] + sn-glycerol 1-phosphate + H(+) [RHEA:56712]
